Carbohydrate-active enzymes of one genome, by CAZy family (locus or protein name [GenBank protein]).
Glycoside Hydrolases (GH) in 47 proteins; GlycosylTransferases (GT) in 49 proteins; Polysaccharide Lyases (PL) in 2 proteins; Carbohydrate Esterases (CE) in 7 proteins; Carbohydrate-Binding Modules (CBM) in 9 proteins

GH1
  ACAD33_00832 [XYX81579.1]
  ACAD33_02219 [XYX82936.1]
GH2
  ACAD33_00129 [XYX80883.1]
  ACAD33_00320 [XYX81074.1]
  ACAD33_02086 [XYX82804.1]
GH3
  ACAD33_00254 [XYX81008.1]
  ACAD33_00900 [XYX81644.1]
  ACAD33_00994 [XYX81737.1]
GH4
  ACAD33_00313 [XYX81067.1]
GH5+CBM2
  ACAD33_02390 [XYX83104.1]
GH10
  ACAD33_01658 [XYX82386.1]
  ACAD33_00777 [XYX81527.1]
GH13
  ACAD33_01359 [XYX82095.1]
  ACAD33_02756 [XYX83459.1]
  ACAD33_02482 [XYX83192.1]
  ACAD33_00481 [XYX81233.1]
  ACAD33_01700 (Tres_1) [XYX82427.1]
  ACAD33_02350 (Tres_2) [XYX83064.1]
  ACAD33_01395 (TreY) [XYX82131.1]
  ACAD33_01394 (TreZ) [XYX82130.1]
GH15
  ACAD33_01027 [XYX81769.1]
  ACAD33_00782 [XYX81532.1]
GH18
  ACAD33_00083 [XYX80837.1]
GH26
  ACAD33_02223 (OpgC) [XYX82940.1]
  ACAD33_02652 [XYX83359.1]
  ACAD33_02653 [XYX83360.1]
GH28
  ACAD33_02831 [XYX83533.1]
GH32
  ACAD33_00360 [XYX81114.1]
  ACAD33_00565 [XYX81316.1]
  ACAD33_00366 [XYX81120.1]
  ACAD33_00361 [XYX81115.1]
GH35
  ACAD33_02661 [XYX83368.1]
GH36
  ACAD33_00280 [XYX81034.1]
GH38
  ACAD33_01219 [XYX81957.1]
  ACAD33_00312 [XYX81066.1]
GH51
  ACAD33_00269 [XYX81023.1]
  ACAD33_02381 (fragment) [XYX83095.1]
GH68
  ACAD33_00566 [XYX81317.1]
GH114
  ACAD33_00411 [XYX81165.1]
GH127
  ACAD33_00740 [XYX81491.1]
GHnc
  ACAD33_00300 [XYX81054.1]
GT1
  ACAD33_00274 [XYX81028.1]
  ACAD33_00357 [XYX81111.1]
  ACAD33_00163 [XYX80917.1]
  ACAD33_00437 [XYX81191.1]
GT2
  ACAD33_00971 [XYX81715.1]
  ACAD33_02053 [XYX82771.1]
  ACAD33_00969 [XYX81713.1]
  ACAD33_00974 [XYX81718.1]
  ACAD33_02825 [XYX83527.1]
  ACAD33_00972 [XYX81716.1]
  ACAD33_02292 [XYX83007.1]
  ACAD33_01590 (fragment) [XYX82319.1]
  ACAD33_00968 [XYX81712.1]
  ACAD33_01308 [XYX82044.1]
  ACAD33_01237 [XYX81975.1]
  ACAD33_02226 [XYX82943.1]
  ACAD33_02265 [XYX82980.1]
GT2+GT2
  ACAD33_00774 [XYX81524.1]
GT4
  ACAD33_00926 [XYX81670.1]
  ACAD33_00768 [XYX81518.1]
  ACAD33_01704 (GlgA) [XYX82431.1]
  ACAD33_02648 (MshA) [XYX83355.1]
  ACAD33_00655 [XYX81406.1]
  ACAD33_00436 [XYX81190.1]
  ACAD33_02915 [XYX83616.1]
  ACAD33_01567 [XYX82297.1]
  ACAD33_01585 [XYX82314.1]
  ACAD33_00766 [XYX81516.1]
  ACAD33_00654 [XYX81405.1]
  ACAD33_01698 [XYX82425.1]
  ACAD33_00959 [XYX81703.1]
GT9
  ACAD33_02637 [XYX83344.1]
  ACAD33_02646 (GpH) [XYX83353.1]
  ACAD33_02655 [XYX83362.1]
GT20
  ACAD33_01040 [XYX81782.1]
GT28
  ACAD33_01848 (MurG) [XYX82570.1]
GT35
  ACAD33_01360 (GlgP) [XYX82096.1]
GT39
  ACAD33_02353 [XYX83067.1]
GT51
  ACAD33_00871 [XYX81616.1]
  ACAD33_00867 [XYX81613.1]
GT94
  ACAD33_00775 [XYX81525.1]
GT119
  ACAD33_00021 [XYX80776.1]
  ACAD33_01849 (FtsW) [XYX82571.1]
GTnc
  ACAD33_00692 [XYX81443.1]
  ACAD33_00496 [XYX81247.1]
  ACAD33_01588 [XYX82317.1]
  ACAD33_01239 [XYX81977.1]
  ACAD33_02647 [XYX83354.1]
  ACAD33_00983 [XYX81727.1]
PL1
  ACAD33_02656 [XYX83363.1]
PLnc
  ACAD33_00763 (fragment) [XYX81513.1]
CE7
  ACAD33_00167 [XYX80921.1]
CE8
  ACAD33_00241 (fragment) [XYX80995.1]
CE8+CE8
  ACAD33_00242 [XYX80996.1]
CE8+CE8+CE8
  ACAD33_00243 (fragment) [XYX80997.1]
CE9
  ACAD33_02109 (NagA) [XYX82827.1]
CE14
  ACAD33_02212 (McA) [XYX82929.1]
  ACAD33_02152 [XYX82869.1]
CBM22+GH10
  ACAD33_01659 [XYX82387.1]
CBM48+GH13
  ACAD33_01396 (Glgx_2) [XYX82132.1]
  ACAD33_01358 (GlgB) [XYX82094.1]
  ACAD33_00707 (Glgx_1) [XYX81458.1]
  ACAD33_01362 [XYX82098.1]
CBM50+CBM50+CBM50+GH184
  ACAD33_01861 [XYX82583.1]
CBM63
  ACAD33_01449 (fragment) [XYX82181.1]
  ACAD33_00145 (fragment) [XYX80899.1]

Name of this entry: Clavibacter nebraskensis CIC251.